RNA processing > pre-mRNA splicing
Saccharum spontaneum, MapMan bin assignment (PLAZA 5.0)

Identifier: 16.2
Parent bin: RNA processing
Child terms with annotated genes: RNA processing > pre-mRNA splicing > U2-type-intron-specific major spliceosome (179); RNA processing > pre-mRNA splicing > U1/U2/U4/U5-associated Sm accessory ribonucleoprotein complex (44); RNA processing > pre-mRNA splicing > U6-associated LSm accessory ribonucleoprotein complex (35); RNA processing > pre-mRNA splicing > U12-type-intron-specific minor spliceosome (23); RNA processing > pre-mRNA splicing > spliceosome-associated non-snRNP MOS4-associated complex (MAC) (65); RNA processing > pre-mRNA splicing > spliceosome-associated non-snRNP factor activities (79); RNA processing > pre-mRNA splicing > spliceosome assembly and disassembly (36); RNA processing > pre-mRNA splicing > intron-lariat-RNA degrading (3)

RNA processing > pre-mRNA splicing > U2-type-intron-specific major spliceosome (179):
Sspon.06G0005490-1A, Sspon.08G0010000-2B, Sspon.01G0006850-1A, Sspon.01G0052200-1P, Sspon.04G0018480-2C, Sspon.08G0013830-3D, Sspon.08G0013850-1A, Sspon.01G0015860-1A, Sspon.06G0017490-3D, Sspon.03G0009090-3C, Sspon.01G0035810-1P, Sspon.06G0033050-1D, Sspon.08G0011410-1P, Sspon.08G0000260-1A, Sspon.01G0032980-1A, Sspon.07G0021680-2D, Sspon.06G0013170-2B, Sspon.05G0039130-1D, Sspon.06G0006410-2B, Sspon.06G0017490-1A, Sspon.08G0010000-1P, Sspon.08G0003330-3D, Sspon.01G0015860-3C, Sspon.05G0001840-2B, Sspon.06G0018710-1A,
Sspon.06G0024630-1B, Sspon.01G0047680-1B, Sspon.01G0032980-1P, Sspon.01G0051960-1C, Sspon.04G0013680-3D, Sspon.08G0025880-2D, Sspon.01G0009980-3D, Sspon.01G0032980-2D, Sspon.01G0038670-1B, Sspon.07G0021680-1B, Sspon.08G0011410-2B, Sspon.04G0003620-2C, Sspon.04G0026240-1B, Sspon.06G0006390-4D, Sspon.05G0005630-2B, Sspon.06G0031250-1C, Sspon.06G0013170-3C, Sspon.03G0017020-1A, Sspon.08G0003330-1A, Sspon.06G0006390-1P, Sspon.01G0006430-2B, Sspon.01G0019810-2P, Sspon.01G0063290-1D, Sspon.03G0028480-1B, Sspon.08G0010000-3C,
Sspon.03G0039350-1C, Sspon.08G0006100-1P, Sspon.06G0027390-1P, Sspon.01G0019810-4D, Sspon.01G0006430-1A, Sspon.04G0026240-2D, Sspon.01G0006940-2B, Sspon.01G0002060-3C, Sspon.03G0022560-3C, Sspon.04G0018480-1A, Sspon.04G0029160-2C, Sspon.04G0008660-2B, Sspon.02G0011570-1A, Sspon.06G0006390-2B, Sspon.06G0006410-1A, Sspon.01G0047520-2D, Sspon.08G0013830-1A, Sspon.01G0032480-1A, Sspon.01G0002060-4D, Sspon.06G0027390-2C, Sspon.04G0028400-3D, Sspon.02G0027830-4D, Sspon.02G0027830-1A, Sspon.01G0035810-1B, Sspon.04G0016930-2B,
Sspon.05G0032600-1P, Sspon.04G0004380-1A, Sspon.08G0000260-2C, Sspon.05G0012990-2D, Sspon.02G0027830-3C, Sspon.06G0031340-1C, Sspon.01G0009980-1A, Sspon.03G0022560-4D, Sspon.08G0011410-3C, Sspon.04G0035560-1D, Sspon.08G0003330-2B, Sspon.01G0035810-3P, Sspon.06G0013170-1T, Sspon.02G0019260-1A, Sspon.06G0006410-4D, Sspon.08G0010000-4D, Sspon.04G0003620-1A, Sspon.04G0014010-4D, Sspon.01G0015860-1T, Sspon.08G0010000-1A, Sspon.01G0002060-1A, Sspon.01G0006850-3D, Sspon.06G0006390-1A, Sspon.01G0018970-3C, Sspon.03G0033600-1B,
Sspon.01G0052200-1C, Sspon.06G0017490-1T, Sspon.01G0002060-2B, Sspon.01G0015860-2B, Sspon.04G0008660-3C, Sspon.03G0017020-2B, Sspon.07G0012600-2B, Sspon.03G0009090-1A, Sspon.01G0060880-1D, Sspon.05G0001840-1A, Sspon.03G0028480-1P, Sspon.05G0005630-1P, Sspon.01G0052200-2D, Sspon.03G0037210-1B, Sspon.07G0012600-4D, Sspon.02G0019260-4D, Sspon.03G0022560-1A, Sspon.03G0009090-4D, Sspon.01G0019810-3C, Sspon.06G0017490-2B, Sspon.01G0047520-1B, Sspon.06G0018680-1A, Sspon.08G0014520-2D, Sspon.05G0001840-3D, Sspon.04G0013680-1A,
Sspon.01G0032980-2P, Sspon.04G0016930-1A, Sspon.08G0006100-2B, Sspon.01G0006430-3C, Sspon.06G0031340-2D, Sspon.05G0012990-1A, Sspon.01G0019810-2B, Sspon.04G0013680-2C, Sspon.03G0022560-2B, Sspon.05G0005630-3C, Sspon.02G0019260-2B, Sspon.01G0009980-2C, Sspon.08G0000240-1A, Sspon.04G0014010-1A, Sspon.06G0013170-1A, Sspon.01G0018970-4D, Sspon.01G0019810-1A, Sspon.07G0012600-1A, Sspon.04G0013680-1P, Sspon.06G0006390-3C, Sspon.01G0052200-3P, Sspon.04G0016930-3C, Sspon.04G0004380-2D, Sspon.01G0019810-1P, Sspon.03G0028480-2C,
Sspon.05G0005630-1A, Sspon.02G0027830-2B, Sspon.06G0006410-3C, Sspon.08G0011410-1A, Sspon.05G0032600-1C, Sspon.01G0032480-2D, Sspon.04G0014010-2B, Sspon.08G0006100-1A, Sspon.05G0032600-2D, Sspon.01G0006850-2C, Sspon.03G0017020-3D, Sspon.08G0014520-1A, Sspon.01G0052200-2P, Sspon.04G0016930-4D, Sspon.02G0019260-3C, Sspon.06G0007300-3C, Sspon.01G0018970-1A, Sspon.06G0013170-4D, Sspon.01G0006430-4D, Sspon.07G0012600-3C, Sspon.01G0018970-2B, Sspon.03G0028480-1T, Sspon.08G0025880-1C, Sspon.03G0022560-1P, Sspon.04G0018480-3D,
Sspon.04G0014010-3C, Sspon.02G0011570-2B, Sspon.03G0033600-2C, Sspon.01G0019810-1T

RNA processing > pre-mRNA splicing > U1/U2/U4/U5-associated Sm accessory ribonucleoprotein complex (44):
- Sspon.01G0006450-1A
- Sspon.01G0006450-1P
- Sspon.01G0006450-2B
- Sspon.01G0006450-3C
- Sspon.01G0006450-4D
- Sspon.01G0040320-1B
- Sspon.01G0040320-2C
- Sspon.02G0017820-1A
- Sspon.02G0017820-2B
- Sspon.02G0042140-1B
- Sspon.02G0042140-2C
- Sspon.02G0042140-3D
- Sspon.02G0047220-1C
- Sspon.02G0047220-1P
- Sspon.03G0023910-1A
- Sspon.03G0023910-2B
- Sspon.03G0023910-3D
- Sspon.03G0025810-1B
- Sspon.03G0025810-1P
- Sspon.03G0025810-2C
- Sspon.03G0025810-3D
- Sspon.03G0036530-1B
- Sspon.03G0036530-2C
- Sspon.03G0036530-3D
- Sspon.04G0017110-1A
- Sspon.04G0017110-2B
- Sspon.04G0017110-3D
- Sspon.04G0032460-1C
- Sspon.04G0032460-2D
- Sspon.04G0034900-1C
- Sspon.05G0007000-1A
- Sspon.05G0007000-1P
- Sspon.05G0007000-2B
- Sspon.05G0007000-2P
- Sspon.05G0007000-3C
- Sspon.05G0007000-4D
- Sspon.05G0009370-1A
- Sspon.05G0009370-2B
- Sspon.05G0009370-3C
- Sspon.05G0009370-4D
- Sspon.07G0015650-1A
- Sspon.07G0015650-2B
- Sspon.07G0015650-3C
- Sspon.07G0015650-4D

RNA processing > pre-mRNA splicing > U6-associated LSm accessory ribonucleoprotein complex (35):
- Sspon.02G0055450-1D
- Sspon.03G0017390-1A
- Sspon.03G0017390-2B
- Sspon.03G0017390-3C
- Sspon.03G0017390-4D
- Sspon.03G0029230-1B
- Sspon.03G0029230-1P
- Sspon.03G0029230-2D
- Sspon.03G0029230-2P
- Sspon.03G0029230-3P
- Sspon.03G0029230-4P
- Sspon.05G0010620-1A
- Sspon.05G0010620-1P
- Sspon.05G0010620-2B
- Sspon.05G0010620-3C
- Sspon.05G0010620-4D
- Sspon.05G0022720-1B
- Sspon.05G0022720-2D
- Sspon.05G0026360-1B
- Sspon.05G0026360-1P
- Sspon.05G0026360-2C
- Sspon.05G0026360-3D
- Sspon.06G0019170-1A
- Sspon.06G0019170-2B
- Sspon.06G0019170-3C
- Sspon.07G0000470-1A
- Sspon.07G0000470-2B
- Sspon.07G0008820-1A
- Sspon.07G0008820-1P
- Sspon.07G0008820-2B
- Sspon.07G0008820-3D
- Sspon.07G0009710-1A
- Sspon.07G0009710-2B
- Sspon.07G0009710-3D
- Sspon.07G0031230-1C

RNA processing > pre-mRNA splicing > U12-type-intron-specific minor spliceosome (23):
Sspon.01G0008830-1A, Sspon.01G0008830-1P, Sspon.01G0008830-2B, Sspon.01G0008830-3D, Sspon.01G0031210-1A, Sspon.01G0031210-2B, Sspon.01G0031210-3D, Sspon.02G0008480-1A, Sspon.02G0010300-1A, Sspon.02G0010300-2C, Sspon.02G0048620-1C, Sspon.02G0048620-2D, Sspon.03G0017650-1A, Sspon.03G0017650-2C, Sspon.03G0017660-2B, Sspon.03G0017660-4D, Sspon.04G0010220-1A, Sspon.04G0020980-1A, Sspon.04G0020980-2C, Sspon.04G0020980-3D, Sspon.05G0001830-1A, Sspon.05G0001830-2B, Sspon.05G0001830-3D

RNA processing > pre-mRNA splicing > spliceosome-associated non-snRNP MOS4-associated complex (MAC) (65):
- Sspon.01G0011150-1A
- Sspon.01G0011150-2B
- Sspon.01G0011150-3D
- Sspon.01G0011660-1A
- Sspon.01G0011660-1P
- Sspon.01G0011660-2B
- Sspon.01G0011660-2P
- Sspon.01G0011660-3C
- Sspon.01G0038630-1B
- Sspon.01G0038630-1P
- Sspon.01G0038630-2C
- Sspon.01G0038640-1B
- Sspon.01G0038640-1P
- Sspon.01G0038640-2C
- Sspon.01G0046410-3D
- Sspon.01G0055060-1C
- Sspon.01G0055060-2D
- Sspon.02G0002210-1A
- Sspon.02G0002210-1P
- Sspon.02G0002210-2B
- Sspon.02G0002210-3C
- Sspon.02G0027270-1A
- Sspon.02G0027270-1P
- Sspon.02G0027270-2C
- Sspon.02G0027270-2P
- Sspon.02G0027270-3D
- Sspon.03G0000150-1A
- Sspon.03G0000150-2C
- Sspon.03G0017090-1A
- Sspon.03G0017090-2C
- Sspon.03G0027840-1B
- Sspon.03G0041510-1C
- Sspon.03G0044930-1D
- Sspon.04G0008820-1A
- Sspon.04G0008820-2C
- Sspon.04G0018630-1A
- Sspon.04G0018630-2B
- Sspon.04G0018630-3D
- Sspon.04G0022140-1B
- Sspon.04G0022140-1P
- Sspon.04G0022140-2C
- Sspon.04G0030290-1B
- Sspon.04G0031590-1C
- Sspon.05G0014400-1P
- Sspon.05G0014400-2B
- Sspon.05G0014400-2P
- Sspon.05G0014400-3C
- Sspon.05G0014400-4P
- Sspon.07G0006140-1A
- Sspon.07G0006140-1P
- Sspon.07G0006140-2B
- Sspon.07G0007860-1A
- Sspon.07G0007860-2D
- Sspon.08G0001700-1A
- Sspon.08G0001700-1P
- Sspon.08G0001700-2B
- Sspon.08G0001700-3C
- Sspon.08G0013690-1A
- Sspon.08G0013690-1P
- Sspon.08G0013690-2B
- Sspon.08G0013690-2P
- Sspon.08G0013690-3D
- Sspon.08G0016070-2B
- Sspon.08G0022160-1B
- Sspon.08G0030510-1D

RNA processing > pre-mRNA splicing > spliceosome-associated non-snRNP factor activities (79):
- Sspon.06G0012230-1A
- Sspon.08G0012650-2B
- Sspon.07G0014860-2D
- Sspon.07G0009550-1P
- Sspon.03G0011180-2B
- Sspon.01G0010390-1A
- Sspon.07G0009550-2B
- Sspon.03G0015170-3C
- Sspon.06G0005950-2B
- Sspon.02G0029150-4D
- Sspon.01G0009460-1A
- Sspon.07G0009550-4D
- Sspon.07G0009550-3C
- Sspon.07G0012260-4D
- Sspon.05G0027600-2C
- Sspon.08G0016720-1A
- Sspon.08G0016720-2B
- Sspon.07G0016990-1A
- Sspon.03G0011180-4D
- Sspon.08G0015120-1A
- Sspon.04G0001930-2D
- Sspon.06G0005950-1A
- Sspon.07G0012260-2B
- Sspon.02G0032710-1A
- Sspon.07G0014850-2B
- Sspon.03G0015170-1A
- Sspon.04G0001930-1A
- Sspon.02G0029150-2B
- Sspon.02G0036670-1B
- Sspon.08G0012650-1A
- Sspon.06G0012230-1P
- Sspon.01G0010390-3C
- Sspon.06G0012230-3C
- Sspon.04G0008510-2C
- Sspon.06G0005950-4D
- Sspon.08G0030560-1D
- Sspon.03G0033260-2C
- Sspon.03G0021020-1A
- Sspon.03G0015170-2B
- Sspon.01G0010830-4D
- Sspon.07G0012280-4D
- Sspon.08G0016720-3D
- Sspon.02G0029150-1P
- Sspon.04G0008510-1A
- Sspon.01G0010690-3D
- Sspon.08G0015120-3D
- Sspon.02G0029150-1A
- Sspon.07G0016990-2B
- Sspon.02G0032660-2B
- Sspon.01G0010390-2B
- Sspon.03G0033260-1B
- Sspon.07G0009550-1T
- Sspon.03G0021020-2B
- Sspon.07G0009550-1A
- Sspon.07G0014850-4D
- Sspon.01G0010830-3C
- Sspon.07G0014850-1A
- Sspon.06G0005950-3C
- Sspon.02G0029150-3C
- Sspon.08G0015120-2B
- Sspon.07G0012260-3C
- Sspon.01G0010830-1A
- Sspon.05G0027600-1B
- Sspon.06G0020440-2C
- Sspon.07G0016990-4D
- Sspon.04G0019890-2B
- Sspon.02G0032660-1A
- Sspon.06G0012230-2B
- Sspon.06G0020440-3D
- Sspon.07G0016990-3P
- Sspon.07G0016990-1P
- Sspon.05G0027600-3D
- Sspon.06G0020440-1B
- Sspon.01G0009460-2B
- Sspon.07G0016990-3C
- Sspon.03G0011180-1A
- Sspon.07G0016990-2P
- Sspon.04G0019890-4D
- Sspon.08G0016720-1T

RNA processing > pre-mRNA splicing > spliceosome assembly and disassembly (36):
- Sspon.06G0010830-1A
- Sspon.01G0061920-1D
- Sspon.04G0034820-1T
- Sspon.07G0008770-2B
- Sspon.02G0036520-1P
- Sspon.02G0036520-1B
- Sspon.06G0010830-2B
- Sspon.03G0000060-2C
- Sspon.02G0002630-2B
- Sspon.02G0002500-2B
- Sspon.05G0007200-1A
- Sspon.03G0000060-1P
- Sspon.01G0046920-3D
- Sspon.01G0063150-1D
- Sspon.01G0063150-2P
- Sspon.01G0016610-1A
- Sspon.02G0002630-1A
- Sspon.04G0007560-1A
- Sspon.02G0036520-3D
- Sspon.01G0016610-2D
- Sspon.02G0002630-3C
- Sspon.04G0034820-2D
- Sspon.01G0035990-1B
- Sspon.01G0046920-1B
- Sspon.02G0002630-1P
- Sspon.04G0034820-1C
- Sspon.06G0024360-2D
- Sspon.02G0002500-1A
- Sspon.01G0063150-1P
- Sspon.04G0007560-3C
- Sspon.04G0007560-2B
- Sspon.07G0000580-3C
- Sspon.01G0046920-2C
- Sspon.07G0000580-1A
- Sspon.07G0000580-4D
- Sspon.01G0035960-2D

RNA processing > pre-mRNA splicing > intron-lariat-RNA degrading (3):
- Sspon.01G0050120-2C
- Sspon.01G0027590-1P
- Sspon.01G0050120-1B
